Organism: Gallus gallus

Receptors in cell-cell communication lists:
- CHRNA7 (Neuronal acetylcholine receptor subunit alpha-7): listed by ConnectomeDB2025; inferred from the human pair; PMID 22577141

Ligand: ZP3
Protein name: Zona pellucida sperm-binding protein 3